Organism: Cicer arietinum
Source: PlantRegMap
Method: promoter motif matches that lie in conserved elements or pass the FunTFBS conservation filter

Targets with a functional binding site (FunTFBS) (272):
LOC101513310, LOC101503802, LOC101507931, LOC101506612, LOC101511679, LOC101504474, LOC101495838, LOC101493930, LOC101499694, LOC101497260, LOC101489863, LOC101512803, LOC101498633, LOC101496365, LOC101500763, LOC101497771, LOC101495919, LOC101514800, LOC101514299, LOC101505040, LOC101488445, PIMT2, LOC101504196, LOC101488329, LOC101510429,
LOC101496696, LOC101508440, LOC101488702, LOC101488766, LOC101496561, LOC101506515, LOC101506752, LOC101508243, LOC101502125, LOC101491540, LOC101512450, LOC101502712, LOC101488350, LOC101491253, LOC101515676, LOC101500703, LOC101508563, LOC101498756, LOC101490426, LOC101492105, LOC101500742, LOC101503965, LOC101493872, LOC101489097, LOC101488229,
LOC101509443, LOC101489449, LOC101512409, LOC101509066, LOC101510742, LOC101505784, LOC101512090, LOC101513427, LOC101491614, LOC101494284, LOC101497351, LOC101499195, LOC101495396, LOC101495206, NAC5, LOC101497613, LOC101510660, LOC101500564, LOC101506843, LOC101508750, LOC101507029, LOC101508290, LOC101492610, LOC101491893, LOC101491841,
LOC101502090, LOC101499800, LOC101505294, LOC101495826, LOC101504517, LOC101506502, LOC101515232, LOC101491872, LOC101507978, LOC101508553, LOC101508469, LOC101505752, LOC101513793, LOC101495914, LOC101494119, LOC101506997, LOC101503267, LOC101503117, LOC101489351, LOC101497184, LOC101506568, LOC101492452, LOC101493554, LOC101501925, LOC101498438,
LOC101508325, LOC101510886, LOC101503656, LOC101514538, LOC101509255, LOC101498780, LOC101497556, LOC101498254, LOC101488853, LOC101505632, LOC101513250, LOC101497011, LOC101511316, LOC101514624, LOC101511652, LOC101489582, LOC101499733, LOC101491370, LOC101500668, LOC101497871, LOC101504016, LOC101504015, LOC101515257, LOC101510840, LOC101514061,
LOC101510814, LOC101514376, LOC101510839, LOC101489758, LOC101512902, LOC101502547, LOC101504231, LOC101491199, LOC101514011, LOC101498745, LOC101489303, 14-3-3, LOC101507352, LOC101492887, LOC101494179, LOC101498664, LOC105852455, LOC101506203, LOC101489430, LOC101488995, LOC101506791, LOC101501352, LOC101497315, LOC101509178, LOC101504705,
LOC101488492, LOC101495326, LOC101515368, LOC101509608, LOC101501911, LOC101498505, LOC101500567, LOC101499376, LOC101504010, LOC101499391, LOC101495886, LOC101492212, LOC101503652, LOC101489860, LOC101496583, LOC101490527, LOC101496689, LOC101493675, LOC101511243, LOC101509645, LOC101505262, LOC101511919, LOC101505387, LOC101505232, LOC101498653,
LOC101511045, LOC101495002, LOC101509554, LOC101488581, LOC101493153, LOC101494315, LOC101500997, LOC101508205, LOC101507387, LOC101506964, LOC101506240, LOC101504519, LOC101511385, LOC101500127, LOC101511869, LOC101492383, LOC101499999, LOC101499815, LOC101511469, LOC101511142, LOC101504337, LOC101500032, LOC101501662, LOC101492664, LOC101506547,
LOC101515469, LOC101506443, LOC101505199, LOC101489284, LOC101500425, LOC101514604, LOC101513856, LOC101488915, LOC101507745, LOC101498974, LOC101489968, LOC101488640, LOC101506826, LOC101505432, LOC101504919, LOC101499806, LOC101513859, LOC101495580, LOC101506833, LOC101510618, LOC101491064, LOC101506696, LOC101508901, LOC101496973, LOC101491052,
LOC101505826, LOC101507863, LOC101508265, LOC101500003, LOC101496193, LOC101504614, LOC101491105, LOC101509615, LOC101508447, LOC101502666, LOC101488965, LOC101495759, LOC101515416, LOC101494456, LOC101491257, LOC101513810, LOC101496184, LOC101489238, LOC101510488, LOC101499170, LOC101514255, LOC101501244, LOC101511885, LOC101495981, LOC101489861,
LOC101503972, LOC101489414, LOC101500758, LOC101515169, LOC101498818, LOC101496817, LOC101494604, LOC101499591, LOC101515146, LOC101515420, LOC101512941, LOC101513741, HP3, LOC101512881, LOC101490139, LOC101497967, LOC101491048, LOC101493439, LOC101502994, LOC101497834, LOC101509353, LOC101499002

Targets with a motif in a conserved element (324):
CiarC_r003, CiarC_r004, LOC101488390, LOC101488542, LOC101488804, LOC101488877, LOC101488951, LOC101488992, LOC101489646, LOC101489665, LOC101489753, LOC101489893, LOC101490035, LOC101490186, LOC101490424, LOC101490437, LOC101490481, LOC101490679, LOC101490814, LOC101490879, LOC101491051, LOC101491081, LOC101491152, LOC101491246, LOC101491374,
LOC101491424, LOC101491546, LOC101491599, LOC101491851, LOC101491901, LOC101492001, LOC101492033, LOC101492043, LOC101492065, LOC101492182, LOC101492288, LOC101492291, LOC101492335, LOC101492354, LOC101492365, LOC101492431, LOC101492490, LOC101492563, LOC101492665, LOC101492750, LOC101492819, LOC101492843, LOC101492955, LOC101493134, LOC101493395,
LOC101493496, LOC101493557, LOC101493722, LOC101493785, LOC101493916, LOC101493983, LOC101493989, LOC101494101, LOC101494120, LOC101494168, LOC101494241, LOC101494293, LOC101494343, LOC101494416, LOC101494578, LOC101494845, LOC101494881, LOC101494957, LOC101495053, LOC101495291, LOC101495397, LOC101495400, LOC101495530, LOC101495560, LOC101495575,
LOC101495630, LOC101495669, LOC101495891, LOC101495970, LOC101496105, LOC101496169, LOC101496441, LOC101496454, LOC101496492, LOC101496501, LOC101496707, LOC101496754, LOC101496821, LOC101496869, LOC101496978, LOC101496984, LOC101497126, LOC101497253, LOC101497345, LOC101497498, LOC101497628, LOC101497772, LOC101497818, LOC101498006, LOC101498085,
LOC101498231, LOC101498235, LOC101498333, LOC101498472, LOC101498565, LOC101498831, LOC101498971, LOC101498978, LOC101499035, LOC101499150, LOC101499223, LOC101499261, LOC101499717, LOC101499746, LOC101499946, LOC101500066, LOC101500123, LOC101500237, LOC101500575, LOC101500717, LOC101500783, LOC101500826, LOC101500897, LOC101500973, LOC101500992,
LOC101501044, LOC101501056, LOC101501151, LOC101501185, LOC101501250, LOC101501264, LOC101501327, LOC101501573, LOC101501702, LOC101501841, LOC101502113, LOC101502138, LOC101502161, LOC101502185, LOC101502263, LOC101502270, LOC101502316, LOC101502348, LOC101502359, LOC101502475, LOC101502599, LOC101502704, LOC101502949, LOC101503152, LOC101503158,
LOC101503274, LOC101503317, LOC101503349, LOC101503354, LOC101503355, LOC101503674, LOC101503725, LOC101503855, LOC101503871, LOC101504218, LOC101504430, LOC101504508, LOC101504515, LOC101504522, LOC101504547, LOC101504716, LOC101504754, LOC101504897, LOC101505015, LOC101505056, LOC101505149, LOC101505257, LOC101505314, LOC101505375, LOC101505557,
LOC101505578, LOC101505710, LOC101505725, LOC101505769, LOC101505842, LOC101505974, LOC101505987, LOC101506011, LOC101506191, LOC101506346, LOC101506350, LOC101506445, LOC101506615, LOC101506760, LOC101507013, LOC101507085, LOC101507179, LOC101507319, LOC101507463, LOC101507538, LOC101507599, LOC101507612, LOC101507748, LOC101507767, LOC101507812,
LOC101507836, LOC101507986, LOC101508070, LOC101508172, LOC101508251, LOC101508343, LOC101508578, LOC101508579, LOC101508680, LOC101508774, LOC101508797, LOC101508805, LOC101508823, LOC101508878, LOC101509277, LOC101509291, LOC101509359, LOC101509411, LOC101509711, LOC101509744, LOC101509779, LOC101509846, LOC101509949, LOC101510192, LOC101510237,
LOC101510305, LOC101510413, LOC101510598, LOC101510606, LOC101510607, LOC101510679, LOC101510727, LOC101510926, LOC101510975, LOC101511023, LOC101511128, LOC101511160, LOC101511209, LOC101511210, LOC101511239, LOC101511354, LOC101511390, LOC101511438, LOC101511487, LOC101511525, LOC101511537, LOC101511557, LOC101511597, LOC101511702, LOC101511767,
LOC101511818, LOC101511878, LOC101512054, LOC101512075, LOC101512087, LOC101512313, LOC101512420, LOC101512478, LOC101512527, LOC101512534, LOC101512639, LOC101512658, LOC101512670, LOC101512709, LOC101512710, LOC101512773, LOC101512782, LOC101512809, LOC101513006, LOC101513061, LOC101513217, LOC101513248, LOC101513299, LOC101513554, LOC101513647,
LOC101513684, LOC101514134, LOC101514213, LOC101514323, LOC101514351, LOC101514540, LOC101514620, LOC101514723, LOC101514744, LOC101514900, LOC101514916, LOC101515097, LOC101515249, LOC101515295, LOC101515337, LOC101515391, LOC101515435, LOC101515584, LOC101515655, LOC101515678, LOC105851262, LOC105851463, LOC105851522, LOC105851536, LOC105851539,
LOC105851671, LOC105852074, LOC105852239, LOC105852264, LOC105852288, LOC105852296, LOC105852402, LOC105852480, LOC105852511, LOC105852839, LOC105852854, psbC, TRNAE-CUC, TRNAF-GAA, TRNAK-UUU, TRNAL-AAG, TRNAL-UAG, TRNAN-GUU, TRNAR-ACG, TRNAS-AGA, TRNAV-AAC, trnN-GUU, trnR-ACG, UGT87H3

Regulon: LOC101494589 targets
Product: uncharacterized LOC101494589
